Amino acid metabolism > biosynthesis > shikimate family > tryptophan
Erigeron canadensis, MapMan bin assignment (PLAZA 5.0)

Identifier: 4.1.5.3
Parent bin: Amino acid metabolism > biosynthesis > shikimate family
Child terms with annotated genes: Amino acid metabolism > biosynthesis > shikimate family > tryptophan > anthranilate synthase heterodimer (4); Amino acid metabolism > biosynthesis > shikimate family > tryptophan > anthranilate phosphoribosyltransferase (2); Amino acid metabolism > biosynthesis > shikimate family > tryptophan > phosphoribosyanthranilate isomerase (1); Amino acid metabolism > biosynthesis > shikimate family > tryptophan > indole-3-glycerol phosphate synthase (2); Amino acid metabolism > biosynthesis > shikimate family > tryptophan > tryptophan synthase heterodimer (3)

Amino acid metabolism > biosynthesis > shikimate family > tryptophan > anthranilate synthase heterodimer (4):
ECA233G0760, ECA233G1988, ECA246G0293, ECA247G2027

Amino acid metabolism > biosynthesis > shikimate family > tryptophan > anthranilate phosphoribosyltransferase (2):
ECA232G1375, ECA247G3283

Amino acid metabolism > biosynthesis > shikimate family > tryptophan > phosphoribosyanthranilate isomerase (1):
- ECA233G4091

Amino acid metabolism > biosynthesis > shikimate family > tryptophan > indole-3-glycerol phosphate synthase (2):
ECA234G0856, ECA236G1196

Amino acid metabolism > biosynthesis > shikimate family > tryptophan > tryptophan synthase heterodimer (3):
- ECA248G3719
- ECA240G2334
- ECA236G1111
